Glycerol degradation via glycerol kinase pathway in Longibaculum muris

Class: Polyol metabolism. Proteins placed by automatic annotation (unreviewed entries).

Sub-pathway: sn-glycerol 3-phosphate from glycerol
Step 1 of 1: glycerol kinase (EC 2.7.1.30). Genes: glpK (EDD60_11653, A0A4R3YU95)
  glycerol + ATP = sn-glycerol 3-phosphate + ADP + H(+) [RHEA:21644]
